A KEGG organism pathway
Organism: Haliaeetus leucocephalus (bald eagle) (Eukaryotes > Animals > Birds > Accipitriformes)
Projected from a reference pathway through KEGG orthologs, so not all of it need apply to this organism.
Only part of this genome's gene assignments is listed here.

## Interactions and regulation (reference wiring, genes placed by orthology)
- LSP1 indirectly activates HRAS group (HRAS, KRAS, NRAS, MRAS, RRAS2) by phosphorylation.
- HRAS group activates RAF1.
- RELB induces expression of IL12A/IL12B/104832340 [IL12B] and 104828915 [IL1B].
- Calcium cation activates CALM3 group (CALM3, CALML4, CALM2, CALM1, 104840235 [CALM]).
- CALM3 group activates PPP3CA group (PPP3CA, PPP3CC, PPP3CB, PPP3R1).
- PPP3CA group activates NFATC1/NFATC2/NFATC3 by dephosphorylation.
- RELB binds NFKB2.
- NFATC1/NFATC2/NFATC3 induces expression of 104836857 [IL2], IL10, EGR2/EGR3 and PTGS2.
- D-Mannose activates 104832586 [CLEC4L_M].
- 104832586 [CLEC4L_M] binds LSP1.
- LSP1 binds ARHGEF12.
- LSP1 indirectly activates SRC.
- ARHGEF12 activates HRAS group and RHOA.
- RHOA indirectly activates PAK1.
- PAK1 activates RAF1 by phosphorylation.
- RAF1 binds KSR1 and PLK3.
- SRC activates RAF1 by phosphorylation.
- FCER1G binds SYK.
- SYK activates CARD9.
- CARD9 binds BCL10.
- CBLB inhibits SYK by ubiquitination.
- SYK activates PLCG2.
- SYK binds PTPN11/104837927 [PTPN11].
- SYK indirectly activates MAP3K14 by phosphorylation.
- PLCG2 activates D-myo-Inositol 1,4,5-trisphosphate and Diacylglycerol.
- D-myo-Inositol 1,4,5-trisphosphate activates ITPR1/ITPR2/ITPR3.
- MAP3K14 activates CHUK by phosphorylation.
- CHUK activates NFKB2 by phosphorylation.
- PRKCD activates MAPK1.
- PRKCD activates CARD9 by phosphorylation.
- MAPK1 indirectly activates Hydrogen peroxide/Hydroxyl radical.
- The complex of CARD9 + BCL10 activates CHUK/IKBKB, MAPK11 group (MAPK11, MAPK12, MAPK14, MAPK13), MAPK8/MAPK10/MAPK9 and MAPK1.
- MAPK1 activates JUN by phosphorylation.
- MAPK8/MAPK10/MAPK9 activates JUN by phosphorylation.
- MAPK11 group activates JUN by phosphorylation.
- CHUK/IKBKB phosphorylates NFKBIA.
- NFKBIA dissociates from NFKB1.
- The complex of CARD9 + BCL10 activates CASP8/104830116 [CASP8], CHUK/IKBKB, MAPK11 group, MAPK8/MAPK10/MAPK9 and MAPK1.
- CHUK/IKBKB phosphorylates NFKBIA.
- NFKBIA dissociates from NFKB1.
- JUN induces expression of IL12A/IL12B/104832340 [IL12B].
- NFKB1 induces expression of 104828915 [IL1B], IL6, IL12A/IL12B/104832340 [IL12B], IL10 and IL23A.
- L-Fucose activates 104832586 [CLEC4L_M].
- LSP1 binds IKBKE and CYLD/104842120 [CYLD].
- IKBKE activates STAT1 by phosphorylation.
- IKBKE inhibits CYLD/104842120 [CYLD] by phosphorylation.
- MAPKAPK2 activates LSP1 by phosphorylation.
- NFKB1 induces expression of IL6, IL10 and IL12A/IL12B/104832340 [IL12B].
- STAT1 binds STAT2.
- NFKB1 induces expression of IL6, IL23A and 104828915 [IL1B].
- The complex of CARD9 + BCL10 activates CHUK/IKBKB.
- The complex of CARD9 + BCL10 indirectly activates PIK3CB group (PIK3CB, PIK3CA, PIK3CD, PIK3R2, PIK3R1, PIK3R3).
- PIK3CB group indirectly activates AKT3/AKT2/AKT1.
- AKT3/AKT2/AKT1 activates MDM2 by phosphorylation.
- CHUK/IKBKB phosphorylates NFKBIA.
- NFKBIA dissociates from NFKB1.
- MDM2 binds IRF1.
- NFKB1 induces expression of IL10 and CCL17.
- NFKB1 represses expression of IL6, IL12A/IL12B/104832340 [IL12B] and IL23A.
- The complex of MDM2 + IRF1 represses expression of IL12A/IL12B/104832340 [IL12B].
- The complex of CARD9 + BCL10 activates CHUK/IKBKB.
- NFKB1 induces expression of IL6, IL23A, IL12A/IL12B/104832340 [IL12B] and 104828915 [IL1B].

## Genes
- PIK3CB (104832206): phosphatidylinositol-4,5-bisphosphate 3-kinase catalytic subunit alpha/beta/delta [K00922; EC 2.7.1.153]
- PIK3CA (104835107): phosphatidylinositol-4,5-bisphosphate 3-kinase catalytic subunit alpha/beta/delta [K00922; EC 2.7.1.153]
- PIK3CD (104837915): phosphatidylinositol-4,5-bisphosphate 3-kinase catalytic subunit alpha/beta/delta [K00922; EC 2.7.1.153]
- 104843152: caspase 1 [K01370; EC 3.4.22.36]
- CALM3 (104831527): calmodulin [K02183]
- CALML4 (104834752): calmodulin [K02183]
- CALM2 (104837405): calmodulin [K02183]
- 104840235: calmodulin [K02183]
- CALM1 (104841855): calmodulin [K02183]
- NFKB1 (104843323): nuclear factor NF-kappa-B p105 subunit [K02580]
- PIK3R2 (104828487): phosphoinositide-3-kinase regulatory subunit alpha/beta/delta [K02649]
- PIK3R1 (104839910): phosphoinositide-3-kinase regulatory subunit alpha/beta/delta [K02649]
- PIK3R3 (104841050): phosphoinositide-3-kinase regulatory subunit alpha/beta/delta [K02649]
- HRAS (104828686): GTPase HRas [K02833]
- PPP3CA (104827792): serine/threonine-protein phosphatase 2B catalytic subunit [K04348; EC 3.1.3.16]
- PPP3CC (104828834): serine/threonine-protein phosphatase 2B catalytic subunit [K04348; EC 3.1.3.16]
- PPP3CB (104831894): serine/threonine-protein phosphatase 2B catalytic subunit [K04348; EC 3.1.3.16]
- RAF1 (104842226): RAF proto-oncogene serine\/threonine-protein kinase isoform X1 [K04366; EC 2.7.11.1]
- MAPK1 (104840603): mitogen-activated protein kinase 1 [K04371; EC 2.7.11.24]
- CASP8 (104830055): caspase 8 [K04398; EC 3.4.22.61]
- 104830116: caspase 8 [K04398; EC 3.4.22.61]
- PAK1 (104837460): LOW QUALITY PROTEIN: serine\/threonine-protein kinase PAK 1 [K04409; EC 2.7.11.1]
- MAPK8 (104829319): mitogen-activated protein kinase 8 isoform X1 [K04440; EC 2.7.11.24]
- MAPK10 (104829902): mitogen-activated protein kinase 10 isoform X1 [K04440; EC 2.7.11.24]
- MAPK9 (104838882): mitogen-activated protein kinase 9 isoform X1 [K04440; EC 2.7.11.24]
- MAPK11 (104840382): mitogen-activated protein kinase 11 isoform X1 [K04441; EC 2.7.11.24]
- MAPK12 (104840411): mitogen-activated protein kinase 12 [K04441; EC 2.7.11.24]
- MAPK14 (104842349): mitogen-activated protein kinase 14 isoform X1 [K04441; EC 2.7.11.24]
- MAPK13 (104842350): mitogen-activated protein kinase 13 isoform X1 [K04441; EC 2.7.11.24]
- MAPKAPK2 (104839534): MAP kinase-activated protein kinase 2 [K04443; EC 2.7.11.1]
- NFATC1 (104837726): nuclear factor of activated T-cells, cytoplasmic 1 [K04446]
- JUN (104840987): transcription factor AP-1 isoform X1 [K04448]
- AKT3 (104828714): RAC-gamma serine\/threonine-protein kinase isoform X1 [K04456; EC 2.7.11.1]
- AKT2 (104831072): RAC-beta serine\/threonine-protein kinase isoform X1 [K04456; EC 2.7.11.1]
- AKT1 (104842044): RAC-alpha serine\/threonine-protein kinase [K04456; EC 2.7.11.1]
- MAP3K14 (104827955): mitogen-activated protein kinase kinase kinase 14 [K04466; EC 2.7.11.25]
- CHUK (104833467): inhibitor of nuclear factor kappa-B kinase subunit alpha isoform X1 [K04467; EC 2.7.11.10]
- NFKB2 (104831881): nuclear factor NF-kappa-B p100 subunit [K04469]
- RHOA (104835011): Ras homolog gene family, member A [K04513]
- 104828915: interleukin-1 beta-like [K04519]
- NFKBIA (104841775): NF-kappa-B inhibitor alpha [K04734]
- ITPR1 (104833622): inositol 1,4,5-triphosphate receptor type 1 [K04958]
- ITPR2 (104836698): inositol 1,4,5-triphosphate receptor type 2 [K04959]
- ITPR3 (104842381): inositol 1,4,5-triphosphate receptor type 3 [K04960]
- IL6 (104838075): interleukin 6 [K05405]
- IL12A (104842575): interleukin-12 subunit alpha [K05406]
- 104832340: interleukin 12B [K05425]
- IL12B (104839011): interleukin-12 subunit beta [K05425]
- IL23A (104830350): interleukin 23 subunit alpha [K05426]
- 104836857: interleukin-15-like [K05429]
- IL10 (104839037): interleukin-10 [K05443]
- SRC (104842018): proto-oncogene tyrosine-protein kinase Src isoform X1 [K05704; EC 2.7.10.2]
- SYK (104832487): tyrosine-protein kinase SYK isoform X1 [K05855; EC 2.7.10.2]
- PLCG2 (104839384): phosphatidylinositol phospholipase C, gamma-2 [K05859; EC 3.1.4.11]
- PRKCD (104828117): protein kinase C delta type isoform X1 [K06068; EC 2.7.11.13]
- PPP3R1 (104836280): serine/threonine-protein phosphatase 2B regulatory subunit [K06268]
- 104832586: C-type lectin domain family 4 member L/M [K06563]
- MDM2 (104828224): E3 ubiquitin-protein ligase Mdm2 [K06643; EC 2.3.2.27]
- IKBKB (104828788): inhibitor of nuclear factor kappa-B kinase subunit beta [K07209; EC 2.7.11.10]
- IKBKE (104839093): inhibitor of nuclear factor kappa-B kinase subunit epsilon [K07211; EC 2.7.11.10]
- 104837927: tyrosine-protein phosphatase non-receptor type 11 [K07293; EC 3.1.3.48]
- PTPN11 (104840853): tyrosine-protein phosphatase non-receptor type 11 [K07293; EC 3.1.3.48]
- BCL10 (104841123): B-cell CLL/lymphoma 10 [K07368]
- ARHGEF12 (104840480): Rho guanine nucleotide exchange factor 12 [K07532]
- KRAS (104836701): GTPase KRas [K07827]
- NRAS (104838685): GTPase NRas [K07828]
- RRAS2 (104829595): Ras-related protein R-Ras2 [K07830]
- MRAS (104832407): Ras-related protein M-Ras [K07831]
- FCER1G (104831343): high affinity immunoglobulin epsilon receptor subunit gamma [K07983]
- 104842120: ubiquitin carboxyl-terminal hydrolase CYLD [K08601; EC 3.4.19.12]
- CYLD (104842581): ubiquitin carboxyl-terminal hydrolase CYLD [K08601; EC 3.4.19.12]
- PLK3 (104841208): serine\/threonine-protein kinase PLK3 [K08862; EC 2.7.11.21]
- RELB (104831555): transcription factor RelB [K09253]
- IRF1 (104838841): interferon regulatory factor 1 [K09444]
- STAT1 (104829588): signal transducer and activator of transcription 1-alpha/beta isoform X1 [K11220]
- STAT2 (104830351): signal transducer and activator of transcription 2 [K11221]
- PTGS2 (104840027): prostaglandin-endoperoxide synthase 2 [K11987; EC 1.14.99.1]
- EGR2 (104832010): LOW QUALITY PROTEIN: E3 SUMO-protein ligase EGR2 [K12496]
- EGR3 (104828836): early growth response protein 3 [K12497]
- CARD9 (104833842): caspase recruitment domain-containing protein 9 [K12794]
- LSP1 (104830840): lymphocyte-specific protein 1 [K14957]
- KSR1 (104835701): kinase suppressor of Ras 1 isoform X1 [K14958]
- NFATC2 (104833209): nuclear factor of activated T-cells, cytoplasmic 2 [K17332]
- NFATC3 (104842705): nuclear factor of activated T-cells, cytoplasmic 3 [K17333]
- CCL17 (104841628): C-C motif chemokine 17 [K21083]
- CBLB (104831628): E3 ubiquitin-protein ligase CBL-B [K22517; EC 2.3.2.27]

This pathway is C-type lectin receptor signaling pathway - Haliaeetus leucocephalus (bald eagle).
KEGG pathway hle04625
Class: Organismal Systems > Immune system

C-type lectin receptors (CLRs) are a large superfamily of proteins characterized by the presence of one or more C-type lectin-like domains (CTLDs). CLRs function as pattern-recognition receptors (PRRs) for pathogen-derived ligands in dendric cells, macrophages, neutrophils, etc., such as Dectin-1 and Dectin-2 for recognition of fungi-derived B-glucan and high mannose-type carbohydrates. Upon ligand binding, CLRs stimulate intracellular signaling cascades that induce the production of inflammatory cytokines and chemokines, consequently triggering innate and adaptive immunity to pathogens.
